Aminobenzoate degradation - Pseudomonas canadensis
KEGG pathway pcaa00627
Organism: Pseudomonas canadensis (Prokaryotes > Bacteria > other Gammaproteobacteria > Pseudomonas)
Derived from the reference map by orthology, which does not show that the pathway is active here.
Class: Metabolism > Xenobiotics biodegradation and metabolism

[Anthranilate degradation, anthranilate => catechol (module M00637, complete in this genome)]
Step 1: Anthranilate => Catechol. Anthranilate + Oxygen + NADH + H+ <=> Catechol + Ammonia + CO2 + NAD+ (R00823, EC 1.14.12.1). Catalysed by anthranilate 1,2-dioxygenase (deaminating, decarboxylating) large subunit: antA (V6L78_08540); anthranilate 1,2-dioxygenase (deaminating, decarboxylating) small subunit: antB (V6L78_08535); anthranilate 1,2-dioxygenase reductase component: antC (V6L78_08530). Alternatively: Anthranilate + Oxygen + NADPH + H+ <=> Catechol + Ammonia + CO2 + NADP+ (R00825, EC 1.14.12.1). Catalysed by anthranilate 1,2-dioxygenase (deaminating, decarboxylating) large subunit: antA; anthranilate 1,2-dioxygenase (deaminating, decarboxylating) small subunit: antB; anthranilate 1,2-dioxygenase reductase component: antC.

[Further reactions]
Phenol => 4-Hydroxybenzoate. 4-Hydroxybenzoate <=> Phenol + CO2 (R01238, EC 4.1.1.61). Catalysed by flavin prenyltransferase: ubiX (V6L78_07045).
Crotonoyl-CoA => (S)-3-Hydroxybutanoyl-CoA. (S)-3-Hydroxybutanoyl-CoA <=> Crotonoyl-CoA + H2O (R03026, EC 4.2.1.17). Catalysed by enoyl-CoA hydratase: V6L78_13305, V6L78_18745.
Benzonitrile => Benzoate. Benzonitrile + 2 H2O <=> Benzoate + Ammonia (R05591, EC 3.5.5.1). Catalysed by nitrilase: V6L78_20910.
Benzamide => Benzoate. Benzamide + H2O <=> Benzoate + Ammonia (R05590, EC 3.5.1.4). Catalysed by amidase: V6L78_17570, V6L78_27405.

[Modules complete in this genome]
Anthranilate degradation, anthranilate => catechol (M00637)
